One subsystem of Solanum_lycopersicum_SEED_model (samseaver/Plant_Metabolomics_Chapter), a genome-scale metabolic model of Solanum lycopersicum: 25 reactions and 26 genes.
The model file names no subsystems; reactions are grouped by the subsystem or pathway that their identifiers have in BiGG, VMH, KEGG or MetaCyc, so a group may be only a fragment of its pathway.

1. Acetyl-CoA:carbon-dioxide ligase (ADP-forming), EC 6.4.1.2
   ATP + Acetyl-CoA + H2CO3 ⇌ ADP + Phosphate + H+ + Malonyl-CoA  (cytosol_0)
   Genes: Solyc12g056940.1.1 or Solyc12g056940.1.1 or Solyc09g013080.2.1 or Solyc12g056940.1.1 or Solyc01g007340.2.1

2. Acetyl-CoA:carbon-dioxide ligase (ADP-forming), EC 6.4.1.2
   ATP + Acetyl-CoA + H2CO3 ⇌ ADP + Phosphate + H+ + Malonyl-CoA  (stroma_0)
   Genes: Solyc12g056940.1.1 or Solyc12g056940.1.1 or Solyc09g013080.2.1 or Solyc12g056940.1.1 or Solyc01g007340.2.1

3. Malonyl CoA acyl carrier protein S malonyltransferase d0, EC 2.3.1.39, 2.3.1.85, 2.3.1.86
   H+ + Malonyl-CoA + ACP ⇌ CoA + Malonyl-acyl-carrierprotein-  (stroma_0)
   Genes: Solyc01g006980.2.1

4. Octanoyl acyl carrier protein malonyl acyl carrier protein C acyltransferase decarboxylating d0, EC 2.3.1.179, 2.3.1.180, 2.3.1.41
   Octanoyl-ACP + Malonyl-acyl-carrierprotein- → CO2 + 3-oxodecanoyl-acp + ACP  (stroma_0)
   Genes: Solyc08g082620.2.1 or Solyc08g016170.2.1 or Solyc02g070790.2.1

5. (3R)-3-Hydroxydecanoyl-[acyl-carrier-protein]:NADP+ oxidoreductase, EC 1.1.1.100, 2.3.1.85, 2.3.1.86
   NADPH + H+ + 3-oxodecanoyl-acp → NADP + (R)-3-Hydroxydecanoyl-[acyl-carrier protein]  (stroma_0)
   Genes: Solyc05g014560.2.1 or Solyc06g071910.2.1

6. dodecanoyl acyl carrier protein malonyl acyl carrier protein C acyltransferase decarboxylating d0, EC 2.3.1.179, 2.3.1.180, 2.3.1.41
   Dodecanoyl-ACP + Malonyl-acyl-carrierprotein- → CO2 + 3-oxotetradecanoyl-acp + ACP  (stroma_0)
   Genes: Solyc08g082620.2.1 or Solyc08g016170.2.1 or Solyc02g070790.2.1

7. 3R 3 Hydroxytetradecanoyl acyl carrier protein NADP plus oxidoreductase d0, EC 1.1.1.100, 2.3.1.85, 2.3.1.86
   NADP + HMA ⇌ NADPH + 3-oxotetradecanoyl-acp  (stroma_0)
   Genes: Solyc05g014560.2.1 or Solyc06g071910.2.1

8. butyryl acyl carrier protein malonyl acyl carrier protein C acyltransferase decarboxylating d0, EC 2.3.1.179, 2.3.1.180, 2.3.1.41
   Butyryl-ACP + Malonyl-acyl-carrierprotein- → CO2 + 3-Oxohexanoyl-[acp] + ACP  (stroma_0)
   Genes: Solyc08g082620.2.1 or Solyc08g016170.2.1 or Solyc02g070790.2.1

9. (3R)-3-Hydroxyhexanoyl-[acyl-carrier-protein]:NADP+ oxidoreductase, EC 1.1.1.100, 2.3.1.85, 2.3.1.86
   NADP + D-3-Hydroxyhexanoyl-[acp] ⇌ NADPH + 3-Oxohexanoyl-[acp]  (stroma_0)
   Genes: Solyc05g014560.2.1 or Solyc06g071910.2.1

10. Decanoyl acyl carrier protein malonyl acyl carrier protein C acyltransferase decarboxylating d0, EC 2.3.1.179, 2.3.1.180, 2.3.1.41
   Decanoyl-ACP + Malonyl-acyl-carrierprotein- → CO2 + 3-oxododecanoyl-acp + ACP  (stroma_0)
   Genes: Solyc08g082620.2.1 or Solyc08g016170.2.1 or Solyc02g070790.2.1

11. (3R)-3-Hydroxydodecanoyl-[acyl-carrier-protein]:NADP+ oxidoreductase, EC 1.1.1.100, 2.3.1.85, 2.3.1.86
   NADP + D-3-Hydroxydodecanoyl-[acp] ⇌ NADPH + 3-oxododecanoyl-acp  (stroma_0)
   Genes: Solyc05g014560.2.1 or Solyc06g071910.2.1

12. hexanoyl acyl carrier protein malonyl acyl carrier protein C acyltransferase decarboxylating d0, EC 2.3.1.179, 2.3.1.180, 2.3.1.41
   H+ + Hexanoyl-ACP + Malonyl-acyl-carrierprotein- → CO2 + 3-oxooctanoyl-acp + ACP  (stroma_0)
   Genes: Solyc08g082620.2.1 or Solyc08g016170.2.1 or Solyc02g070790.2.1

13. FabH_d0, EC 2.3.1.180
   Acetyl-CoA + Malonyl-acyl-carrierprotein- → CoA + CO2 + Acetoacetyl-ACP  (stroma_0)
   Genes: Solyc08g006560.2.1 or Solyc03g097470.2.1

14. Palmitate:CoA ligase (AMP-forming), EC 6.2.1.3
   ATP + CoA + Palmitate → PPi + AMP + H+ + Palmitoyl-CoA  (stroma_0)
   Genes: Solyc09g075770.1.1 or Solyc01g109180.2.1 or Solyc08g082280.2.1 or Solyc07g045290.2.1 or Solyc01g095750.2.1 or Solyc08g008310.2.1 or Solyc09g075790.2.1 or Solyc12g009040.1.1 or Solyc01g079240.2.1 or Solyc11g018580.1.1 or Solyc01g099100.2.1

15. Palmitate:CoA ligase (AMP-forming), EC 6.2.1.3
   ATP + CoA + Palmitate → PPi + AMP + H+ + Palmitoyl-CoA  (endoplasmic_Reticulum_0)
   Genes: Solyc09g075770.1.1 or Solyc01g109180.2.1 or Solyc08g082280.2.1 or Solyc07g045290.2.1 or Solyc01g095750.2.1 or Solyc08g008310.2.1 or Solyc09g075790.2.1 or Solyc12g009040.1.1 or Solyc01g079240.2.1 or Solyc11g018580.1.1 or Solyc01g099100.2.1

16. Palmitate:CoA ligase (AMP-forming), EC 6.2.1.3
   ATP + CoA + Palmitate → PPi + AMP + H+ + Palmitoyl-CoA  (peroxisome_0)
   Genes: Solyc09g075770.1.1 or Solyc01g109180.2.1 or Solyc08g082280.2.1 or Solyc07g045290.2.1 or Solyc01g095750.2.1 or Solyc08g008310.2.1 or Solyc09g075790.2.1 or Solyc12g009040.1.1 or Solyc01g079240.2.1 or Solyc11g018580.1.1 or Solyc01g099100.2.1

17. Octanoyl acyl carrier protein malonyl CoA C acyltransferasedecarboxylating oxoacyl and enoyl reducing d0, EC 1.3.1.9, 2.3.1.86
   NADH + H+ + (2E)-Octenoyl-[acp] → NAD + Octanoyl-ACP  (stroma_0)
   Genes: Solyc01g006450.2.1 or Solyc10g078740.1.1

18. (3R)-3-Hydroxybutanoyl-[acyl-carrier-protein] hydro-lyase, EC 2.3.1.85, 2.3.1.86, 4.2.1.58
   D-3-Hydroxyhexanoyl-[acp] ⇌ H2O + (2E)-Hexenoyl-[acp]  (stroma_0)
   Genes: Solyc01g105060.2.1

19. Hexanoyl acyl carrier protein malonyl CoA C acyltransferasedecarboxylating oxoacyl and enoyl reducing d0, EC 1.3.1.9, 2.3.1.86
   NADH + H+ + (2E)-Hexenoyl-[acp] → NAD + Hexanoyl-ACP  (stroma_0)
   Genes: Solyc01g006450.2.1 or Solyc10g078740.1.1

20. (3R)-3-Hydroxybutanoyl-[acyl-carrier-protein] hydro-lyase, EC 2.3.1.85, 2.3.1.86, 4.2.1.58
   D-3-Hydroxydodecanoyl-[acp] ⇌ H2O + (2E)-Dodecenoyl-[acp]  (stroma_0)
   Genes: Solyc01g105060.2.1

21. Dodecanoyl acyl carrier protein malonyl CoA C acyltransferasedecarboxylating oxoacyl and enoyl reducing d0, EC 1.3.1.9, 2.3.1.86
   NADH + 2 H+ + (2E)-Dodecenoyl-[acp] → NAD + Dodecanoyl-ACP  (stroma_0)
   Genes: Solyc01g006450.2.1 or Solyc10g078740.1.1

22. Dodecanoyl-[acyl-carrier-protein] hydrolase, EC 3.1.2.14, 3.1.2.21
   H2O + Dodecanoyl-ACP → H+ + ddca + ACP  (stroma_0)
   Genes: unknown gene

23. (3R)-3-Hydroxypalmitoyl-[acyl-carrier-protein] hydro-lyase, EC 2.3.1.85, 2.3.1.86, 4.2.1.59
   HMA ⇌ H2O + (2E)-Tetradecenoyl-[acp]  (stroma_0)
   Genes: Solyc01g105060.2.1

24. rxn07579, EC 1.3.1.-, 1.3.1.9
   NADH + H+ + (2E)-Octadecenoyl-[acp] → NAD + Stearoyl-[acyl-carrier protein]  (stroma_0)
   Genes: Solyc01g006450.2.1 or Solyc10g078740.1.1

25. rxn11700, EC 3.1.2.14
   H2O + Stearoyl-[acyl-carrier protein] → H+ + ocdca + ACP  (stroma_0)
   Genes: Solyc12g006930.1.1

Genes: Solyc12g056940.1.1, Solyc09g013080.2.1, Solyc01g007340.2.1, Solyc09g075770.1.1, Solyc01g109180.2.1, Solyc08g082280.2.1, Solyc07g045290.2.1, Solyc01g095750.2.1, Solyc08g008310.2.1, Solyc09g075790.2.1, Solyc12g009040.1.1, Solyc01g079240.2.1, Solyc11g018580.1.1, Solyc01g099100.2.1, Solyc01g006450.2.1, Solyc10g078740.1.1, Solyc01g105060.2.1, Solyc05g014560.2.1, Solyc06g071910.2.1, Solyc08g082620.2.1, Solyc08g016170.2.1, Solyc02g070790.2.1, Solyc01g006980.2.1, Solyc08g006560.2.1, Solyc03g097470.2.1, Solyc12g006930.1.1

Subsystem: Fatty acid biosynthesis